A KEGG organism pathway
Organism: Candidatus Methylopumilus planktonicus (Prokaryotes > Bacteria > Betaproteobacteria > Methylopumilus)
Derived from the reference map by orthology, which does not show that the pathway is active here.

[Reaction sequence 1 (genes listed for only part of it)]
(1) UDP-N-acetyl-alpha-D-glucosamine => UDP-3-O-(3-hydroxytetradecanoyl)-N-acetylglucosamine. (3R)-3-Hydroxytetradecanoyl-[acyl-carrier protein] + UDP-N-acetyl-alpha-D-glucosamine <=> Acyl-carrier protein + UDP-3-O-(3-hydroxytetradecanoyl)-N-acetylglucosamine (R04567, EC 2.3.1.129). Catalysed by UDP-N-acetylglucosamine acyltransferase: lpxA (BN1208_0775).
(2) UDP-3-O-(3-hydroxytetradecanoyl)-N-acetylglucosamine => UDP-3-O-(3-hydroxytetradecanoyl)-D-glucosamine. UDP-3-O-(3-hydroxytetradecanoyl)-N-acetylglucosamine + H2O <=> UDP-3-O-(3-hydroxytetradecanoyl)-D-glucosamine + Acetate (R04587, EC 3.5.1.108). Catalysed by UDP-3-O-[3-hydroxymyristoyl] N-acetylglucosamine deacetylase: lpxC (BN1208_1165).
(3) UDP-3-O-(3-hydroxytetradecanoyl)-D-glucosamine => UDP-2,3-bis(3-hydroxytetradecanoyl)glucosamine. UDP-3-O-(3-hydroxytetradecanoyl)-D-glucosamine + (3R)-3-Hydroxytetradecanoyl-[acyl-carrier protein] <=> UDP-2,3-bis(3-hydroxytetradecanoyl)glucosamine + Acyl-carrier protein (R04550, EC 2.3.1.191). Catalysed by UDP-3-O-[3-hydroxymyristoyl] glucosamine N-acyltransferase: lpxD (BN1208_0773).
(4) UDP-2,3-bis(3-hydroxytetradecanoyl)glucosamine => Lipid X. UDP-2,3-bis(3-hydroxytetradecanoyl)glucosamine + H2O <=> UMP + Lipid X (R04549, EC 3.6.1.54). Catalysed by UDP-2,3-diacylglucosamine hydrolase: lpxH (BN1208_0306).
(5) UDP-2,3-bis(3-hydroxytetradecanoyl)glucosamine + Lipid X => Lipid A disaccharide. UDP-2,3-bis(3-hydroxytetradecanoyl)glucosamine + Lipid X <=> UDP + Lipid A disaccharide (R04606, EC 2.4.1.182). Catalysed by lipid-A-disaccharide synthase: lpxB (BN1208_0776).
(6) Lipid A disaccharide => 2,3,2'3'-Tetrakis(3-hydroxytetradecanoyl)-D-glucosaminyl-1,6-beta-D-glucosamine 1,4'-bisphosphate. ATP + Lipid A disaccharide <=> ADP + 2,3,2'3'-Tetrakis(3-hydroxytetradecanoyl)-D-glucosaminyl-1,6-beta-D-glucosamine 1,4'-bisphosphate (R04657, EC 2.7.1.130). Catalysed by tetraacyldisaccharide 4'-kinase: lpxK (BN1208_0399).
(7) 2,3,2'3'-Tetrakis(3-hydroxytetradecanoyl)-D-glucosaminyl-1,6-beta-D-glucosamine 1,4'-bisphosphate => 3-Deoxy-D-manno-octulosonyl-lipid IV(A). 2,3,2'3'-Tetrakis(3-hydroxytetradecanoyl)-D-glucosaminyl-1,6-beta-D-glucosamine 1,4'-bisphosphate + CMP-3-deoxy-D-manno-octulosonate <=> 3-Deoxy-D-manno-octulosonyl-lipid IV(A) + CMP (R04658, EC 2.4.99.12). Catalysed by 3-deoxy-D-manno-octulosonic-acid transferase: BN1208_1350.
(8) 3-Deoxy-D-manno-octulosonyl-lipid IV(A) => KDO2-lipid IVA. 3-Deoxy-D-manno-octulosonyl-lipid IV(A) + CMP-3-deoxy-D-manno-octulosonate <=> KDO2-lipid IVA + CMP (R05074, EC 2.4.99.13). Catalysed by 3-deoxy-D-manno-octulosonic-acid transferase: BN1208_1350.
(9) KDO2-lipid IVA => Lauroyl-KDO2-lipid IV(A). Dodecanoyl-[acyl-carrier protein] + KDO2-lipid IVA <=> Lauroyl-KDO2-lipid IV(A) + Acyl-carrier protein (R05146, EC 2.3.1.241). Catalysed by Kdo2-lipid IVA lauroyltransferase/acyltransferase: htrB (BN1208_0108).
(10) Lauroyl-KDO2-lipid IV(A) => KDO2-lipid A. Reaction R05075. No gene is listed for this step.

[Further reactions]
Octadecanoyl-[acyl-carrier protein] + H. pylori KDO2-lipid IVA <=> Stearoyl-KDO2-lipid IVA + Acyl-carrier protein (R12193, EC 2.3.1.-). Catalysed by Kdo2-lipid IVA lauroyltransferase/acyltransferase: htrB.
3-Deoxy-D-manno-octulosonyl-lipid IV(A) + CMP-3-deoxy-D-manno-octulosonate <=> Di[3-deoxy-D-manno-octulosonyl]-lipid IV(A) + CMP (R06285, EC 2.4.99.13). Catalysed by 3-deoxy-D-manno-octulosonic-acid transferase: BN1208_1350.

[Other genes on the map]
BN1208_1052: Lipopolysaccharide heptosyltransferase I [K02841; EC 2.4.99.23]
waaF (BN1208_1048): ADP-heptose:LPS heptosyltransferase II [K02843; EC 2.4.99.24]
BN1208_0947: putative Lipopolysaccharide heptosyltransferase III [K02849; EC 2.4.99.25]

The pathway described above: Lipopolysaccharide biosynthesis - Candidatus Methylopumilus planktonicus
KEGG pathway mbat00540
Class: Metabolism > Glycan biosynthesis and metabolism
